Insect hormone biosynthesis - Diaphorina citri (Asian citrus psyllid)
KEGG pathway dci00981
Organism: Diaphorina citri (Asian citrus psyllid) (Eukaryotes > Animals > Insects > other Insecta)
Projected from a reference pathway through KEGG orthologs, so not all of it need apply to this organism.
Class: Metabolism > Metabolism of terpenoids and polyketides

Molting hormone biosynthesis, insects, 2,22,25-trideoxyecdysone => ecdysone => 20-hydroxyecdysone (module M01013, complete in this genome)
1. 2,22,25-Trideoxyecdysone <=> 2,22-Dideoxyecdysone (R08133, EC 1.14.-.-). Catalysed by ecdysteroid 25-hydroxylase: 103513300.
2. 2,22-Dideoxyecdysone => 2-Deoxyecdysone. 2,22-Dideoxyecdysone + Oxygen + 2 Reduced adrenal ferredoxin + 2 H+ <=> 2-Deoxyecdysone + 2 Oxidized adrenal ferredoxin + H2O (R08134, EC 1.14.15.44). Catalysed by 3-dehydro-2,22-dideoxyecdysone 22-hydroxylase: 103517403.
3. 2-Deoxyecdysone <=> Ecdysone (R08135, EC 1.14.-.-). Catalysed by ecdysteroid 2-hydroxylase: sad (103524562).
4. Ecdysone => 20-Hydroxyecdysone. Ecdysone + Reduced acceptor + Oxygen <=> 20-Hydroxyecdysone + Acceptor + H2O (R02374, EC 1.14.99.22). Catalysed by ecdysone 20-monooxygenase: shd (103524191).

Juvenile hormone biosynthesis, insects, farnesyl-PP => juvenile hormone III (module M01047, partly present)
1. trans,trans-Farnesyl diphosphate => (2E,6E)-Farnesol. Reaction R08144. No gene is listed for this step.
2. (2E,6E)-Farnesol => 2-trans,6-trans-Farnesal. (2E,6E)-Farnesol + NADP+ <=> 2-trans,6-trans-Farnesal + NADPH + H+ (R03264, EC 1.1.1.216). Catalysed by NADP+-dependent farnesol dehydrogenase: 103505375.
3. 2-trans,6-trans-Farnesal => Farnesoic acid. 2-trans,6-trans-Farnesal + NAD+ + H2O <=> Farnesoic acid + NADH + H+ (R08146, EC 1.2.1.3). Catalysed by aldehyde dehydrogenase (NAD+): Aldh (103513271), 103514281.
4. Farnesoic acid => Methyl farnesoate. Farnesoic acid + S-Adenosyl-L-methionine <=> Methyl farnesoate + S-Adenosyl-L-homocysteine (R08147, EC 2.1.1.325). Catalysed by juvenile hormone-III synthase: jhamt (103523376).
5. Methyl farnesoate => Juvenile hormone III. Methyl farnesoate + [Reduced NADPH---hemoprotein reductase] + Oxygen <=> Juvenile hormone III + [Oxidized NADPH---hemoprotein reductase] + H2O (R08148, EC 1.14.14.127). Catalysed by methyl farnesoate epoxidase / farnesoate epoxidase: 103505369, 103523306.
6. From the product of step 3: Farnesoic acid => Juvenile hormone III acid. Farnesoic acid + [Reduced NADPH---hemoprotein reductase] + Oxygen <=> Juvenile hormone III acid + [Oxidized NADPH---hemoprotein reductase] + H2O (R10925, EC 1.14.14.128). Catalysed by methyl farnesoate epoxidase / farnesoate epoxidase: 103505369, 103523306.
7. Juvenile hormone III acid => Juvenile hormone III. Juvenile hormone III acid + S-Adenosyl-L-methionine <=> Juvenile hormone III + S-Adenosyl-L-homocysteine (R08151, EC 2.1.1.325). Catalysed by juvenile hormone-III synthase: jhamt.

Further reactions
Juvenile hormone III acid => (10S)-Juvenile hormone III acid diol. Juvenile hormone III acid + H2O <=> (10S)-Juvenile hormone III acid diol (R08152). Catalysed by juvenile hormone epoxide hydrolase: 103512380.
Juvenile hormone III => (10S)-Juvenile hormone III diol. Juvenile hormone III + H2O <=> (10S)-Juvenile hormone III diol (R08153). Catalysed by juvenile hormone epoxide hydrolase: 103512380.
20-Hydroxyecdysone <=> 20,26-Dihydroxyecdysone (R08143, EC 1.14.-.-). Catalysed by 26-hydroxylase: Cyp18a1 (113468411).
Cholesterol => 7-Dehydrocholesterol. Cholesterol + Oxygen + NADH + H+ <=> 7-Dehydrocholesterol + NAD+ + 2 H2O (R11007, EC 1.14.19.21). Catalysed by cholesterol 7-desaturase: 103506558, 103506559.
7-Dehydrocholesterol <=> 14alpha-Hydroxy-5beta-cholest-7-ene-3,6-dione (R08132). Catalysed by cytochrome P450 family 307 subfamily A: spo (103506557), 103511981.
14alpha-Hydroxy-5beta-cholest-7-ene-3,6-dione <=> 2,22-Dideoxy-3-dehydroecdysone (R08136, EC 1.14.-.-). Catalysed by ecdysteroid 25-hydroxylase: 103513300.
2,22-Dideoxy-3-dehydroecdysone => 3-Dehydro-2-deoxyecdysone. 2,22-Dideoxy-3-dehydroecdysone + Oxygen + 2 Reduced adrenal ferredoxin + 2 H+ <=> 3-Dehydro-2-deoxyecdysone + 2 Oxidized adrenal ferredoxin + H2O (R08138, EC 1.14.15.44). Catalysed by 3-dehydro-2,22-dideoxyecdysone 22-hydroxylase: 103517403.
3-Dehydro-2-deoxyecdysone <=> 3-Dehydroecdysone (R08139, EC 1.14.-.-). Catalysed by ecdysteroid 2-hydroxylase: sad.
Cholesterol => 7-Dehydrocholesterol. Cholesterol + Oxygen + NADPH + H+ <=> 7-Dehydrocholesterol + NADP+ + 2 H2O (R11008, EC 1.14.19.21). Catalysed by cholesterol 7-desaturase: 103506558, 103506559.

Modules complete in this genome
Molting hormone biosynthesis, insects, 2,22,25-trideoxyecdysone => ecdysone => 20-hydroxyecdysone (M01013)
